Organism: Secundilactobacillus odoratitofui DSM 19909 = JCM 15043. Proteins placed by automatic annotation (unreviewed entries).

Sub-pathway: 2-amino-4-hydroxy-6-hydroxymethyl-7,8-dihydropteridine diphosphate from 7,8-dihydroneopterin triphosphate
Step 3 of 4: dihydroneopterin aldolase (EC 4.1.2.25). Genes: FD04_GL000666 (A0A0R1M1J1)
  7,8-dihydroneopterin = 6-hydroxymethyl-7,8-dihydropterin + glycolaldehyde [RHEA:10540]
Step 4 of 4: 2-amino-4-hydroxy-6-hydroxymethyldihydropteridine diphosphokinase (EC 2.7.6.3). Genes: FD04_GL000665 (A0A0R1LU28)
  6-hydroxymethyl-7,8-dihydropterin + ATP = (7,8-dihydropterin-6-yl)methyl diphosphate + AMP + H(+) [RHEA:11412]

Sub-pathway: 7,8-dihydrofolate from 2-amino-4-hydroxy-6-hydroxymethyl-7,8-dihydropteridine diphosphate and 4-aminobenzoate
Step 1 of 2: dihydropteroate synthase (EC 2.5.1.15). Genes: FD04_GL000661 (A0A0R1M0I1)
  (7,8-dihydropterin-6-yl)methyl diphosphate + 4-aminobenzoate = 7,8-dihydropteroate + diphosphate [RHEA:19949]

Sub-pathway: 5,6,7,8-tetrahydrofolate from 7,8-dihydrofolate
Step 1 of 1: dihydrofolate reductase (EC 1.5.1.3). Genes: FD04_GL001083 (A0A0R1LYS3)
  (6S)-5,6,7,8-tetrahydrofolate + NADP(+) = 7,8-dihydrofolate + NADPH + H(+) [RHEA:15009]

Pathway: tetrahydrofolate biosynthesis (cofactor biosynthesis) in Secundilactobacillus odoratitofui DSM 19909 = JCM 15043.
